# Redox homeostasis > glutathione-based redox regulation > glutathione biosynthesis > glutathione synthetase (GS)

Organism: Zostera marina
Source: MapMan bin assignment (PLAZA 5.0)

Genes assigned to this bin (1):
- Zosma02g24590

Identifier: 10.3.1.2
Parent bin: Redox homeostasis > glutathione-based redox regulation > glutathione biosynthesis
